# Toothache

Organism: Mus musculus
Source: Rat Genome Database disease ontology annotations
Evidence codes: ISO sequence orthology

Pain in the adjacent areas of the teeth.

Genes annotated directly (1):
- Npy1r (neuropeptide Y receptor Y1): ISO from CTD PMID:18809749

Identifier: DOID:9008251
Synonyms: odontalgia; odontalgias; toothaches
Parent terms: is a tooth disease; is a Facial Pain
